A KEGG organism pathway
Organism: Qipengyuania psychrotolerans (Prokaryotes > Bacteria > Alphaproteobacteria > Qipengyuania)
Projected from a reference pathway through KEGG orthologs, so not all of it need apply to this organism.

## Genes
* K3166_07830: tRNA-Met [K14230]
* K3166_08285: tRNA-Ile [K14230]
* K3166_09790: tRNA-Met [K14230]
* K3166_09820: tRNA-Met [K14230]
* dnaK (K3166_06345): molecular chaperone DnaK [K04043]
* groL (K3166_00625): chaperonin GroEL [K04077; EC 5.6.1.7]

Name of this pathway: Integrated stress response (ISR) signaling pathway - Qipengyuania psychrotolerans
KEGG pathway qps04156
Class: Cellular Processes > Cell growth and death
